MapMan bin: Photosynthesis > photophosphorylation > photosystem I > assembly and maintenance > assembly factor (PSA3)
Species: Solanum lycopersicum
Database: MapMan bin assignment (MapMan store resource 539)
Identifier: 1.1.4.3.8
Parent bin: Photosynthesis > photophosphorylation > photosystem I > assembly and maintenance

Genes assigned to this bin (1):
- LOC101249783 (photosystem I assembly factor PSA3, chloroplastic)
